trans, trans-farnesyl diphosphate biosynthesis

Organism: Helianthus annuus
Source: SunflowerCyc enzyme list, placed on PMN pathways by enzyme name (computationally predicted pathway/genome database)

Reaction steps:
1. prenyl diphosphate <=> 3-methylbut-3-en-1-yl diphosphate (EC 5.3.3.2; IPPISOM-RXN)
   enzyme: isopentenyl-diphosphate Delta-isomerase, encoded by HanXRQChr04g0095031, HanXRQChr09g0257811, HanXRQChr09g0257801, HanXRQChr13g0411161, HanXRQChr17g0558091
2. prenyl diphosphate + 3-methylbut-3-en-1-yl diphosphate => geranyl diphosphate + diphosphate (EC 2.5.1.1; GPPSYN-RXN)
   enzyme: geranyl diphosphate synthase, encoded by HanXRQChr05g0130651, HanXRQChr05g0160311, HanXRQChr03g0076451, HanXRQChr03g0064741, HanXRQChr03g0075091, HanXRQChr11g0334161, HanXRQChr08g0211611, HanXRQChr11g0334191, HanXRQChr08g0232671, HanXRQChr08g0211581
3. geranyl diphosphate + 3-methylbut-3-en-1-yl diphosphate => (2E,6E)-farnesyl diphosphate + diphosphate (EC 2.5.1.10; FPPSYN-RXN)
   enzyme: farnesyl diphosphate synthase, encoded by HanXRQChr05g0130651, HanXRQChr05g0160311, HanXRQChr12g0377161, HanXRQChr03g0075091, HanXRQChr11g0334161, HanXRQChr08g0211611, HanXRQChr11g0334191, HanXRQChr08g0232671, HanXRQChr08g0211581
   follows step 1

Genes (16): HanXRQChr04g0095031, HanXRQChr09g0257811, HanXRQChr09g0257801, HanXRQChr13g0411161, HanXRQChr17g0558091, HanXRQChr05g0130651, HanXRQChr05g0160311, HanXRQChr03g0076451, HanXRQChr03g0064741, HanXRQChr03g0075091, HanXRQChr11g0334161, HanXRQChr08g0211611, HanXRQChr11g0334191, HanXRQChr08g0232671, HanXRQChr08g0211581, HanXRQChr12g0377161

Identifier: PWY-5123
Synonyms: FPP biosynthesis
Pathway class: All-Trans-Farnesyl-PP-Biosynthesis
Part of: superpathway of geranylgeranyldiphosphate biosynthesis I (via mevalonate); superpathway of geranylgeranyl diphosphate biosynthesis II (via MEP)
Linked pathways: prenyl diphosphate -> methylerythritol phosphate pathway I
Evidence in the reference record: experimental

Summary (from the reference record of this pathway):
General Information: Farnesyl pyrophosphate (FPP) is a crucial compound involved in the biosynthesis of a variety of terpenoids including sesquiterpenoids and sterols. Moreover, FPP is also used in posttranslational modifications of proteins (farnesylation) which is believed to act as a membrane attachment device. The biosynthesis of FPP is largely thought to occur in the cytosol where sesquiterpenoids and sterols are produced. This cytosolic FPP is synthesized from the condensation of DMAPP (dimethylallyl pyrophosphate) and two molecules of IPP (isopentenyl pyrophosphate) originating from the mevalonate pathway I [PMID 16179482, 11289612]. However, FPP is also found in other plant organelles (plastids and mitochondria [PMID 14630967, 16179482]) where IPP and DMAPP may also originate from the methylerythritol phosphate pathway I instead of the mevalonate pathway. The synthesis of FPP is the result of two head-to-tail condensation reactions: first GPP (geranyl pyrophosphate) is formed from the condensation of DMAPP and IPP; another IPP molecule is then added to form FPP.
